L-homocysteine biosynthesis in Croceivirga radicis

Class: Amino-acid biosynthesis. Proteins placed by automatic annotation (unreviewed entries).

Sub-pathway: L-homocysteine from S-adenosyl-L-homocysteine
Step 1 of 1: adenosylhomocysteinase (EC 3.13.2.1). Genes: ahcY (BUL40_02680, A0A1V6LWI5)
  S-adenosyl-L-homocysteine + H2O = L-homocysteine + adenosine [RHEA:21708]
